Organism: Cupriavidus cauae. Proteins placed by automatic annotation (unreviewed entries).

Other members. Genes: F1599_06435 (A0A5M8B3Y0)

Pathway: L-methionine biosynthesis via salvage pathway (amino-acid biosynthesis) in Cupriavidus cauae.
